# Monobactam biosynthesis - Candidatus Electrothrix communis
KEGG pathway ecom00261
Organism: Candidatus Electrothrix communis (Prokaryotes > Bacteria > Thermodesulfobacteriota > Electrothrix)
The steps and any description are KEGG's general ones. This genome's genes are matched to them by orthology.
Class: Metabolism > Biosynthesis of other secondary metabolites

## Reactions
- L-Aspartate => 4-Phospho-L-aspartate. ATP + L-Aspartate <=> ADP + 4-Phospho-L-aspartate (R00480, EC 2.7.2.4). Catalysed by aspartate kinase: QTN59_02605.
- Sulfate => Adenylyl sulfate. ATP + Sulfate <=> Diphosphate + Adenylyl sulfate (R00529, EC 2.7.7.4). Catalysed by sulfate adenylyltransferase: sat (QTN59_02905), QTN59_19885.
- Pyruvate + L-Aspartate 4-semialdehyde => (2S,4S)-4-Hydroxy-2,3,4,5-tetrahydrodipicolinate. L-Aspartate 4-semialdehyde + Pyruvate <=> (2S,4S)-4-Hydroxy-2,3,4,5-tetrahydrodipicolinate + H2O (R10147, EC 4.3.3.7). Catalysed by 4-hydroxy-tetrahydrodipicolinate synthase: dapA (QTN59_15160).
- (2S,4S)-4-Hydroxy-2,3,4,5-tetrahydrodipicolinate => 2,3,4,5-Tetrahydrodipicolinate. 2,3,4,5-Tetrahydrodipicolinate + NAD+ + H2O <=> (2S,4S)-4-Hydroxy-2,3,4,5-tetrahydrodipicolinate + NADH + H+ (R04198, EC 1.17.1.8). Catalysed by 4-hydroxy-tetrahydrodipicolinate reductase: dapB (QTN59_15155).
- (2S,4S)-4-Hydroxy-2,3,4,5-tetrahydrodipicolinate => 2,3,4,5-Tetrahydrodipicolinate. 2,3,4,5-Tetrahydrodipicolinate + NADP+ + H2O <=> (2S,4S)-4-Hydroxy-2,3,4,5-tetrahydrodipicolinate + NADPH + H+ (R04199, EC 1.17.1.8). Catalysed by 4-hydroxy-tetrahydrodipicolinate reductase: dapB.

## Other genes on the map
- asd (QTN59_05660): aspartate-semialdehyde dehydrogenase [K00133; EC 1.2.1.11]
